MapMan bin: Coenzyme metabolism > chlorophyll metabolism > chlorophyll biosynthesis > divinyl chlorophyllide-a 8-vinyl-reductase (DVR)
Species: Chlamydomonas reinhardtii
Database: MapMan bin assignment (PLAZA 5.0)
Identifier: 7.13.1.7
Parent bin: Coenzyme metabolism > chlorophyll metabolism > chlorophyll biosynthesis

Genes assigned to this bin (1):
- CHLRE_01g042800v5 (uncharacterized protein)
